Pathway: Toll and Imd signaling pathway - Drosophila navojoa
KEGG pathway dnv04624
Organism: Drosophila navojoa (Eukaryotes > Animals > Insects > Diptera)
Genes are placed on KEGG's reference pathway by orthology. The organism may not use every step.
Class: Organismal Systems > Immune system

## Interactions and regulation (reference wiring, genes placed by orthology)
  GNBP3 activates modSP.
  modSP activates grass.
  grass activates 108656448 [SPIRIT] and sphe.
  sphe activates 108653365 [SPE].
  108653365 [SPE] activates spz/spz5.
  spz/spz5 activates Tl group (Tl, Tehao, Toll-6, Tollo, Toll-7, 18w).
  Tl group activates Myd88.
  108656448 [SPIRIT] activates 108653365 [SPE].
  PGRP-SA/PGRP-SC2/115565660 [PGRP] activates modSP.
  PGRP-SA/PGRP-SC2/115565660 [PGRP] binds GNBP1.
  GNBP1 activates modSP.
  nec inhibits 108657561 [PSH].
  108657561 [PSH] activates 108653365 [SPE].
  tub binds Myd88 and pll.
  pll activates cact by phosphorylation.
  cact binds Dif/dl.
  slmb activates cact by ubiquitination.
  Dif/dl activates Def/108653950 [DEF], BomS2/Dso1/115563636 [IM1_2_3] and 108660123 [CEC]/108660124 [CEC]/108658325 [CEC].
  Duox activates Hydrogen peroxide.
  PGRP-LA/PGRP-LD activates 108651352 [PGRP-LC].
  108651352 [PGRP-LC] activates imd.
  imd activates Tak1 group (Tak1, 115564006 [MAP3K7], 115562209 [MAP3K7], 108657720 [MAP3K7], 115562459 [MAP3K7]).
  Tak1 group activates hep and key by phosphorylation.
  Tak1 group binds Tab2.
  hep activates bsk by phosphorylation.
  key binds IKKbeta.
  IKKbeta activates Rel by phosphorylation.
  Mekk1 activates lic by phosphorylation.
  lic activates p38a/p38b by phosphorylation.
  p38a/p38b activates Atf-2 by phosphorylation.
  PGRP-LE binds 108651352 [PGRP-LC].
  PGRP-LF inhibits 108651352 [PGRP-LC].
  eff/108650110 [UBE2D] binds Uev1A and Diap2.
  Uev1A binds ben/115564507 [UBE2N].
  Diap2 binds ben/115564507 [UBE2N].
  Diap2 binds imd and Dredd (ubiquitination).
  Dredd activates imd.
  Dredd binds Fadd.
  Fadd binds imd.
  pirk inhibits PGRP-LE, 108651352 [PGRP-LC] and imd.
  PGRP-LE activates imd.
  casp inhibits Rel.
  Rel activates PGRP-LB, PGRP-LF, pirk, 108653345 [DPT]/108658091 [DPT]/108653344 [DPT] and 108660123 [CEC]/108660124 [CEC]/108658325 [CEC].

## Genes
  GNBP3 (108650422): gram-negative bacteria-binding protein 3 [K20692]
  GNBP1 (108650553): gram-negative bacteria-binding protein 1 [K20697]
  PGRP-SA (115565556): peptidoglycan-recognition protein SA [K01446]
  PGRP-SC2 (115565579): peptidoglycan-recognition protein SC2 [K01446]
  115565660: peptidoglycan-recognition protein SC1a/b-like [K01446]
  modSP (108660224): modular serine protease isoform X1 [K20674; EC 3.4.21.-]
  grass (115563832): serine protease grass [K20673; EC 3.4.21.-]
  108656448: serine protease snake [K20675]
  sphe (108656682): trypsin epsilon [K20676; EC 3.4.21.-]
  108657561: serine protease persephone [K20671; EC 3.4.21.-]
  nec (108654682): serine protease inhibitor 42Dd [K20698]
  108653365: spaetzle-processing enzyme-like [K20672; EC 3.4.21.-]
  spz (108657825): protein spaetzle isoform X1 [K20694]
  spz5 (108652058): protein spaetzle 5 [K20694]
  Tl (115561888): protein toll [K18809]
  Tehao (108650014): protein toll [K18809]
  Toll-6 (108651749): toll-like receptor 6 [K18809]
  Tollo (108651748): toll-like receptor Tollo [K18809]
  Toll-7 (108655006): toll-like receptor 7 [K18809]
  18w (108655020): toll-like receptor 7 [K18809]
  Myd88 (108653970): myeloid differentiation primary response protein MyD88 [K04729]
  tub (108652303): protein Tube [K04733; EC 2.7.11.1]
  pll (115564094): serine/threonine-protein kinase pelle [K04730; EC 2.7.11.1]
  cact (115563171): NF-kappa-B inhibitor cactus [K04734]
  Dif (108649680): embryonic polarity protein dorsal isoform X1 [K09254]
  dl (108649683): embryonic polarity protein dorsal [K09254]
  slmb (115561846): F-box/WD repeat-containing protein 11 isoform X1 [K03362]
  Def (108653204): defensin [K20668]
  108653950: defensin-A-like [K20668]
  115563636: immune-induced peptide 3 isoform X1 [K20695]
  BomS2 (108653897): immune-induced peptide 2 [K20695]
  Dso1 (108654481): immune-induced peptide 4 [K20702]
  108660123: cecropin-2 [K20696]
  108660124: cecropin-1/3-like [K20696]
  108658325: cecropin-1/3 [K20696]
  PGRP-SD (108651127): peptidoglycan-recognition protein SD [K24097]
  PGRP-LB (108659711): peptidoglycan-recognition protein LB isoform X2 [K24076; EC 3.5.1.28]
  PGRP-SB1 (108650811): peptidoglycan-recognition protein SB1 [K24096; EC 3.5.1.28]
  PGRP-LA (108651356): peptidoglycan-recognition protein LA isoform X1 [K24092]
  PGRP-LD (108650807): peptidoglycan-recognition protein LD [K24093]
  PGRP-LE (108658791): peptidoglycan-recognition protein LE [K24074]
  108651352: peptidoglycan-recognition protein LC isoform X1 [K24075]
  PGRP-LF (108651355): peptidoglycan-recognition protein LF [K24077]
  pirk (108654030): uncharacterized protein LOC108654030 [K20701]
  eff (108652400): ubiquitin-conjugating enzyme E2-17 kDa [K06689; EC 2.3.2.23]
  108650110: ubiquitin-conjugating enzyme E2-17 kDa-like [K06689; EC 2.3.2.23]
  Diap2 (108653986): death-associated inhibitor of apoptosis 2 [K16060]
  Uev1A (108650779): ubiquitin-conjugating enzyme E2 variant 2 [K10704]
  ben (108658648): ubiquitin-conjugating enzyme E2 N [K10580; EC 2.3.2.23]
  115564507: ubiquitin-conjugating enzyme E2 N [K10580; EC 2.3.2.23]
  imd (108653887): protein immune deficiency [K20699]
  Fadd (108651126): fas-associated death domain protein [K02373]
  Dredd (108656798): caspase-8 isoform X1 [K04398; EC 3.4.22.61]
  115564006: mitogen-activated protein kinase kinase kinase 7-like [K04427; EC 2.7.11.25]
  115562209: mitogen-activated protein kinase kinase kinase 7-like [K04427; EC 2.7.11.25]
  108657720: mitogen-activated protein kinase kinase kinase 7-like [K04427; EC 2.7.11.25]
  Tak1 (108656646): mitogen-activated protein kinase kinase kinase 7 [K04427; EC 2.7.11.25]
  115562459: mitogen-activated protein kinase kinase kinase 7 [K04427; EC 2.7.11.25]
  Tab2 (108652884): arginine-glutamic acid dipeptide repeats protein [K04404]
  Mekk1 (108659620): mitogen-activated protein kinase kinase kinase 4 isoform X1 [K04428; EC 2.7.11.25]
  lic (108656880): dual specificity mitogen-activated protein kinase kinase 6 [K04432; EC 2.7.12.2]
  p38a (108659866): mitogen-activated protein kinase p38a [K04441; EC 2.7.11.24]
  p38b (115563919): mitogen-activated protein kinase p38b [K04441; EC 2.7.11.24]
  Atf-2 (108654709): cyclic AMP-dependent transcription factor ATF-2 [K04450]
  Duox (115564315): dual oxidase [K13411; EC 1.6.3.1, 1.11.1.-]
  hep (108656874): dual specificity mitogen-activated protein kinase kinase hemipterous isoform X1 [K04431; EC 2.7.12.2]
  bsk (108649583): stress-activated protein kinase JNK [K04440; EC 2.7.11.24]
  Jra (108654006): transcription factor AP-1 [K04448]
  kay (108658738): transcription factor kayak isoform X4 [K09031]
  key (108654239): NF-kappa-B essential modulator isoform X1 [K20700]
  IKKbeta (108659762): inhibitor of nuclear factor kappa-B kinase subunit beta [K07209; EC 2.7.11.10]
  Ank2 (108651114): ankyrin-2 isoform X2 [K09255]
  115561821: ankyrin-3-like isoform X2 [K09255]
  115561896: ankyrin-2-like [K09255]
  Rel (108653026): nuclear factor NF-kappa-B p110 subunit [K02580]
  casp (108654225): FAS-associated factor 1 [K20703]
  108653345: diptericin A-like [K20669]
  108658091: diptericin A-like [K20669]
  108653344: diptericin A-like [K20669]
